Protein glycosylation in Natronorubrum halalkaliphilum

Class: Protein modification. Proteins placed by automatic annotation (unreviewed entries).

Other members. Genes: GS429_03900 (A0A6B0VJB7)
